Organism: Trametes cinnabarina. Proteins placed by automatic annotation (unreviewed entries).

Other members. Genes: BN946_scf184600.g15 (A0A060SQM0), BN946_scf184600.g13 (A0A060SW69)

Pathway: ergosterol biosynthesis (steroid metabolism) in Trametes cinnabarina.
